Organism: Scopus umbretta. Proteins placed by automatic annotation (unreviewed entries).

Sub-pathway: D-glucuronate from myo-inositol
Step 1 of 1: inositol oxygenase (EC 1.13.99.1). Genes: Miox (SCOUMB_R03653, A0A7L4HSK0)
  myo-inositol + O2 = D-glucuronate + H2O + H(+) [RHEA:23696]

Pathway: myo-inositol degradation into D-glucuronate (polyol metabolism) in Scopus umbretta.
